Transport, Inner Membrane in Gordonia soli NBRC 108243
Subsystem of EMBL GEMs Gordonia soli NBRC 108243, a genome-scale metabolic model of Gordonia soli NBRC 108243. It holds 106 reactions and 60 genes.
The model file names no subsystems; reactions are grouped by the subsystem or pathway that their identifiers have in BiGG, VMH, KEGG or MetaCyc, so a group may be only a fragment of its pathway.

reaction | equation | compartment | EC | gene rule | PMID
1,2 diacylglycerol transport via flipping (periplasm to cytoplasm, n-C12:0) | 1,2-Diacyl-sn-glycerol (didodecanoyl, n-C12:0) [periplasm] -> 1,2-Diacyl-sn-glycerol (didodecanoyl, n-C12:0) [cytosol] | several | - | - | -
1,2 diacylglycerol transport via flipping (periplasm to cytoplasm, n-C14:0) | 1,2-Diacyl-sn-glycerol (ditetradecanoyl, n-C14:0) [periplasm] -> 1,2-Diacyl-sn-glycerol (ditetradecanoyl, n-C14:0) [cytosol] | several | - | - | -
1,2 diacylglycerol transport via flipping (periplasm to cytoplasm, n-C14:1) | 1,2-Diacyl-sn-glycerol (ditetradec-7-enoyl, n-C14:1) [periplasm] -> 1,2-Diacyl-sn-glycerol (ditetradec-7-enoyl, n-C14:1) [cytosol] | several | - | - | -
1,2 diacylglycerol transport via flipping (periplasm to cytoplasm, n-C16:0) | 1,2-Diacyl-sn-glycerol (dihexadecanoyl, n-C16:0) [periplasm] -> 1,2-Diacyl-sn-glycerol (dihexadecanoyl, n-C16:0) [cytosol] | several | - | - | -
1,2 diacylglycerol transport via flipping (periplasm to cytoplasm, n-C16:1) | 1,2-Diacyl-sn-glycerol (dihexadec-9-enoyl, n-C16:1) [periplasm] -> 1,2-Diacyl-sn-glycerol (dihexadec-9-enoyl, n-C16:1) [cytosol] | several | - | - | -
1,2 diacylglycerol transport via flipping (periplasm to cytoplasm, n-C18:0) | 1,2-Diacyl-sn-glycerol (dioctadecanoyl, n-C18:0) [periplasm] -> 1,2-Diacyl-sn-glycerol (dioctadecanoyl, n-C18:0) [cytosol] | several | - | - | -
1,2 diacylglycerol transport via flipping (periplasm to cytoplasm, n-C18:1) | 1,2-Diacyl-sn-glycerol (dioctadec-11-enoyl, n-C18:1) [periplasm] -> 1,2-Diacyl-sn-glycerol (dioctadec-11-enoyl, n-C18:1) [cytosol] | several | - | - | -
2-Acyl-sn-glycero-3-phosphoethanolamine (n-C12:0) transporter via facilitated diffusion (periplasm) | 2-Acyl-sn-glycero-3-phosphoethanolamine (n-C12:0) [periplasm] -> 2-Acyl-sn-glycero-3-phosphoethanolamine (n-C12:0) [cytosol] | several | - | - | -
2-Acyl-sn-glycero-3-phosphoethanolamine (n-C14:0) transporter via facilitated diffusion (periplasm) | 2-Acyl-sn-glycero-3-phosphoethanolamine (n-C14:0) [periplasm] -> 2-Acyl-sn-glycero-3-phosphoethanolamine (n-C14:0) [cytosol] | several | - | - | -
2-Acyl-sn-glycero-3-phosphoethanolamine (n-C14:1) transporter via facilitated diffusion (periplasm) | 2-Acyl-sn-glycero-3-phosphoethanolamine (n-C14:1) [periplasm] -> 2-Acyl-sn-glycero-3-phosphoethanolamine (n-C14:1) [cytosol] | several | - | - | -
2-Acyl-sn-glycero-3-phosphoethanolamine (n-C16:0) transporter via facilitated diffusion (periplasm) | 2-Acyl-sn-glycero-3-phosphoethanolamine (n-C16:0) [periplasm] -> 2-Acyl-sn-glycero-3-phosphoethanolamine (n-C16:0) [cytosol] | several | - | - | -
2-Acyl-sn-glycero-3-phosphoethanolamine (n-C16:1) transporter via facilitated diffusion (periplasm) | 2-Acyl-sn-glycero-3-phosphoethanolamine (n-C16:1) [periplasm] -> 2-Acyl-sn-glycero-3-phosphoethanolamine (n-C16:1) [cytosol] | several | - | - | -
2-Acyl-sn-glycero-3-phosphoethanolamine (n-C18:0) transporter via facilitated diffusion (periplasm) | 2-Acyl-sn-glycero-3-phosphoethanolamine (n-C18:0) [periplasm] -> 2-Acyl-sn-glycero-3-phosphoethanolamine (n-C18:0) [cytosol] | several | - | - | -
2-Acyl-sn-glycero-3-phosphoethanolamine (n-C18:1) transporter via facilitated diffusion (periplasm) | 2-Acyl-sn-glycero-3-phosphoethanolamine (n-C18:1) [periplasm] -> 2-Acyl-sn-glycero-3-phosphoethanolamine (n-C18:1) [cytosol] | several | - | - | -
2-Acyl-sn-glycero-3-phosphoglycerol (n-C12:0) transporter via facilitated diffusion (periplasm) | 2-Acyl-sn-glycero-3-phosphoglycerol (n-C12:0) [periplasm] -> 2-Acyl-sn-glycero-3-phosphoglycerol (n-C12:0) [cytosol] | several | - | - | -
2-Acyl-sn-glycero-3-phosphoglycerol (n-C14:0) transporter via facilitated diffusion (periplasm) | 2-Acyl-sn-glycero-3-phosphoglycerol (n-C14:0) [periplasm] -> 2-Acyl-sn-glycero-3-phosphoglycerol (n-C14:0) [cytosol] | several | - | - | -
2-Acyl-sn-glycero-3-phosphoglycerol (n-C14:1) transporter via facilitated diffusion (periplasm) | 2-Acyl-sn-glycero-3-phosphoglycerol (n-C14:1) [periplasm] -> 2-Acyl-sn-glycero-3-phosphoglycerol (n-C14:1) [cytosol] | several | - | - | -
2-Acyl-sn-glycero-3-phosphoglycerol (n-C16:0) transporter via facilitated diffusion (periplasm) | 2-Acyl-sn-glycero-3-phosphoglycerol (n-C16:0) [periplasm] -> 2-Acyl-sn-glycero-3-phosphoglycerol (n-C16:0) [cytosol] | several | - | - | -
2-Acyl-sn-glycero-3-phosphoglycerol (n-C16:1) transporter via facilitated diffusion (periplasm) | 2-Acyl-sn-glycero-3-phosphoglycerol (n-C16:1) [periplasm] -> 2-Acyl-sn-glycero-3-phosphoglycerol (n-C16:1) [cytosol] | several | - | - | -
2-Acyl-sn-glycero-3-phosphoglycerol (n-C18:0) transporter via facilitated diffusion (periplasm) | 2-Acyl-sn-glycero-3-phosphoglycerol (n-C18:0) [periplasm] -> 2-Acyl-sn-glycero-3-phosphoglycerol (n-C18:0) [cytosol] | several | - | - | -
2-Acyl-sn-glycero-3-phosphoglycerol (n-C18:1) transporter via facilitated diffusion (periplasm) | 2-Acyl-sn-glycero-3-phosphoglycerol (n-C18:1) [periplasm] -> 2-Acyl-sn-glycero-3-phosphoglycerol (n-C18:1) [cytosol] | several | - | - | -
4 hydroxyphenylacetate transport in via proton symport periplasm | H+ [periplasm] + 4-Hydroxyphenylacetate [periplasm] -> H+ [cytosol] + 4-Hydroxyphenylacetate [cytosol] | several | - | WP_007617133.1 or WP_007619092.1 or WP_083862820.1 | -
4-aminobutyrate transport in via proton symport (periplasm) | 4-Aminobutanoate [periplasm] + H+ [periplasm] -> 4-Aminobutanoate [cytosol] + H+ [cytosol] | several | - | WP_007622604.1 | -
Acetate reversible transport via proton symport (periplasm) | Acetate [periplasm] + H+ [periplasm] <-> Acetate [cytosol] + H+ [cytosol] | several | - | WP_040511164.1 | -
Na+/Acetate symport (periplasm) | Acetate [periplasm] + Sodium [periplasm] <-> Acetate [cytosol] + Sodium [cytosol] | several | - | WP_040511164.1 | -
2-oxoglutarate reversible transport via symport (periplasm) | 2-Oxoglutarate [periplasm] + H+ [periplasm] <-> 2-Oxoglutarate [cytosol] + H+ [cytosol] | several | - | WP_040510659.1 | -
Allantoin transport in via proton symport (periplasm) | Allantoin [periplasm] + H+ [periplasm] <-> Allantoin [cytosol] + H+ [cytosol] | several | - | WP_007619250.1 | -
L-arginine transport via ABC system (periplasm) | ATP [cytosol] + H2O [cytosol] + L-Arginine [periplasm] -> ADP [cytosol] + L-Arginine [cytosol] + H+ [cytosol] + Phosphate [cytosol] | several | 3.6.3.21 | WP_007623437.1 and WP_040511068.1 | -
Butanesulfonate transport via ABC system (periplasm) | ATP [cytosol] + H2O [cytosol] + Butanesulfonate [periplasm] -> ADP [cytosol] + Butanesulfonate [cytosol] + H+ [cytosol] + Phosphate [cytosol] | several | - | (WP_007624378.1 and WP_007624387.1 and WP_085947069.1) or (WP_007624386.1 and WP_007624387.1 and WP_007624771.1) or (WP_007624386.1 and WP_007624387.1 and WP_085947069.1) | -
Butyrate transport via proton symport, reversible (periplasm) | Butyrate (n-C4:0) [periplasm] + H+ [periplasm] <-> Butyrate (n-C4:0) [cytosol] + H+ [cytosol] | several | - | WP_040511164.1 | -
Butyrate transport via sodium symport (periplasm) | Butyrate (n-C4:0) [periplasm] + Sodium [periplasm] -> Butyrate (n-C4:0) [cytosol] + Sodium [cytosol] | several | - | WP_040511164.1 | -
Calcium transport via ABC system (periplasm) | ATP [cytosol] + H2O [cytosol] + Calcium [periplasm] -> ADP [cytosol] + Calcium [cytosol] + H+ [cytosol] + Phosphate [cytosol] | several | 3.6.3.8 | WP_083862696.1 | -
Cellobiose transport via PEPPyr PTS | Phosphoenolpyruvate [cytosol] + Cellobiose [extracellular space] -> Pyruvate [cytosol] + 6pgg c [cytosol] | several | - | - | -
Pyruvate reversible transport via proton symport (periplasm) | H+ [periplasm] + Pyruvate [periplasm] <-> H+ [cytosol] + Pyruvate [cytosol] | several | - | WP_040511164.1 | -
Choline transport via proton symport (periplasm) | Choline [periplasm] + H+ [periplasm] -> Choline [cytosol] + H+ [cytosol] | several | - | WP_007624642.1 | -
CITt kt | Citrate [periplasm] + H+ [periplasm] -> Citrate [cytosol] + H+ [cytosol] | several | - | WP_007617513.1 | -
D-carnitine outward transport (H+ antiport) | D-Carnitine [periplasm] + H+ [periplasm] <-> D-Carnitine [cytosol] + H+ [cytosol] | several | - | WP_007618250.1 | -
L-carnitine outward transport (H+ antiport) | L-Carnitine [periplasm] + H+ [periplasm] <-> L-Carnitine [cytosol] + H+ [cytosol] | several | - | WP_007618250.1 | -
Crotonobetaine transport via ABC system (periplasm) | ATP [cytosol] + H2O [cytosol] + Crotonobetaine [periplasm] -> ADP [cytosol] + Crotonobetaine [cytosol] + H+ [cytosol] + Phosphate [cytosol] | several | - | - | -
Cronobetaine outward transport (H+ antiport) | Crotonobetaine [periplasm] + H+ [periplasm] <-> Crotonobetaine [cytosol] + H+ [cytosol] | several | - | WP_007618250.1 | -
D-alanine transport in via proton symport (periplasm) | D-Alanine [periplasm] + H+ [periplasm] -> D-Alanine [cytosol] + H+ [cytosol] | several | - | - | -
Ethanesulfonate transport via ABC system (periplasm) | ATP [cytosol] + H2O [cytosol] + Ethanesulfonate [periplasm] -> ADP [cytosol] + Ethanesulfonate [cytosol] + H+ [cytosol] + Phosphate [cytosol] | several | - | (WP_007617206.1 and WP_007624386.1 and WP_007624387.1) or (WP_007621070.1 and WP_007624041.1 and WP_051989719.1) | -
Enterochelin transport2 via ABC system periplasm | ATP [cytosol] + Enterochelin [cytosol] + H2O [cytosol] -> ADP [cytosol] + H+ [cytosol] + Phosphate [cytosol] + Enterochelin [periplasm] | several | - | WP_007625125.1 | -
Enterochelin transport (secretion) | Enterochelin [cytosol] + H+ [periplasm] -> H+ [cytosol] + Enterochelin [periplasm] | several | - | WP_007620310.1 or WP_007624633.1 | -
Formamide transport | Formamide [cytosol] <-> Formamide [periplasm] | several | - | - | -
D-galactose transport in via proton symport (periplasm) | D-Galactose [periplasm] + H+ [periplasm] -> D-Galactose [cytosol] + H+ [cytosol] | several | - | WP_083862820.1 | -
D-gluconate transport via proton symport, reversible (periplasm) | D-Gluconate [periplasm] + H+ [periplasm] <-> D-Gluconate [cytosol] + H+ [cytosol] | several | - | - | -
D-glucose transport in via proton symport (periplasm) | D-Glucose [periplasm] + H+ [periplasm] -> D-Glucose [cytosol] + H+ [cytosol] | several | - | WP_007616689.1 or WP_083862820.1 | -
Glycine betaine transport via proton symport (periplasm) | Glycine betaine [periplasm] + H+ [periplasm] -> Glycine betaine [cytosol] + H+ [cytosol] | several | - | WP_007618250.1 | -
Glycolate transport via proton symport, reversible (periplasm) | Glycolate [periplasm] + H+ [periplasm] <-> Glycolate [cytosol] + H+ [cytosol] | several | - | WP_007625268.1 | -
H2O transport via diffusion (periplasm) | H2O [periplasm] <-> H2O [cytosol] | several | - | WP_007619159.1 (can also be spontaneous) | -
Hexanoate transport via proton symport, reversible (periplasm) | H+ [periplasm] + Hexanoate (n-C6:0) [periplasm] <-> H+ [cytosol] + Hexanoate (n-C6:0) [cytosol] | several | - | - | -
L-histidine transport via ABC system (periplasm) | ATP [cytosol] + H2O [cytosol] + L-Histidine [periplasm] -> ADP [cytosol] + H+ [cytosol] + L-Histidine [cytosol] + Phosphate [cytosol] | several | 3.6.3.21 | WP_007623437.1 and WP_040511068.1 | -
Na+/myo-inositol symporter (periplasm) | Myo-Inositol [periplasm] + Sodium [periplasm] -> Myo-Inositol [cytosol] + Sodium [cytosol] | several | - | WP_051989788.1 | -
Isethionate transport via ABC system (periplasm) | ATP [cytosol] + H2O [cytosol] + Isethionic acid [periplasm] -> ADP [cytosol] + H+ [cytosol] + Isethionic acid [cytosol] + Phosphate [cytosol] | several | - | (WP_007617206.1 and WP_007624386.1 and WP_007624387.1) or (WP_007621070.1 and WP_007624041.1 and WP_051989719.1) or (WP_007624378.1 and WP_007624387.1 and WP_085947069.1) or (WP_007624386.1 and WP_007624387.1 and WP_007624771.1) or (WP_007624386.1 and WP_007624387.1 and WP_085947069.1) | -
Lactose transport via proton aniport (periplasm) | Lactose [cytosol] + H+ [periplasm] -> H+ [cytosol] + Lactose [periplasm] | several | - | WP_007617557.1 or WP_040509633.1 | -
Manganese (Mn+2) transport in via proton symport (periplasm) | H+ [periplasm] + Mn2+ [periplasm] -> H+ [cytosol] + Mn2+ [cytosol] | several | - | WP_007617800.1 and WP_007617801.1 and WP_007617802.1 | -
Phosphatidate transport via ABC system (n-C12:0, periplasm) | ATP [cytosol] + H2O [cytosol] + 1,2-didodecanoyl-sn-glycerol 3-phosphate [cytosol] -> ADP [cytosol] + H+ [cytosol] + Phosphate [cytosol] + 1,2-didodecanoyl-sn-glycerol 3-phosphate [periplasm] | several | - | WP_007617784.1 or WP_007618845.1 | -
Phosphatidate transport via ABC system (n-C14:0, periplasm) | ATP [cytosol] + H2O [cytosol] + 1,2-ditetradecanoyl-sn-glycerol 3-phosphate [cytosol] -> ADP [cytosol] + H+ [cytosol] + Phosphate [cytosol] + 1,2-ditetradecanoyl-sn-glycerol 3-phosphate [periplasm] | several | - | WP_007617784.1 or WP_007618845.1 | -
Phosphatidate transport via ABC system (n-C14:1, periplasm) | ATP [cytosol] + H2O [cytosol] + 1,2-ditetradec-7-enoyl-sn-glycerol 3-phosphate [cytosol] -> ADP [cytosol] + H+ [cytosol] + Phosphate [cytosol] + 1,2-ditetradec-7-enoyl-sn-glycerol 3-phosphate [periplasm] | several | - | WP_007617784.1 or WP_007618845.1 | -
Phosphatidate transport via ABC system (n-C16:0, periplasm) | ATP [cytosol] + H2O [cytosol] + 1,2-dihexadecanoyl-sn-glycerol 3-phosphate [cytosol] -> ADP [cytosol] + H+ [cytosol] + Phosphate [cytosol] + 1,2-dihexadecanoyl-sn-glycerol 3-phosphate [periplasm] | several | - | WP_007617784.1 or WP_007618845.1 | -
Phosphatidate transport via ABC system (n-C16:1, periplasm) | ATP [cytosol] + H2O [cytosol] + 1,2-dihexadec-9-enoyl-sn-glycerol 3-phosphate [cytosol] -> ADP [cytosol] + H+ [cytosol] + Phosphate [cytosol] + 1,2-dihexadec-9-enoyl-sn-glycerol 3-phosphate [periplasm] | several | - | WP_007617784.1 or WP_007618845.1 | -
Phosphatidate transport via ABC system (n-C18:0, periplasm) | ATP [cytosol] + H2O [cytosol] + 1,2-dioctadecanoyl-sn-glycerol 3-phosphate [cytosol] -> ADP [cytosol] + H+ [cytosol] + Phosphate [cytosol] + 1,2-dioctadecanoyl-sn-glycerol 3-phosphate [periplasm] | several | - | WP_007617784.1 or WP_007618845.1 | -
Phosphatidate transport via ABC system (n-C18:1, periplasm) | ATP [cytosol] + H2O [cytosol] + 1,2-dioctadec-11-enoyl-sn-glycerol 3-phosphate [cytosol] -> ADP [cytosol] + H+ [cytosol] + Phosphate [cytosol] + 1,2-dioctadec-11-enoyl-sn-glycerol 3-phosphate [periplasm] | several | - | WP_007617784.1 or WP_007618845.1 | -
Phenylacetic acid transport via sodium symport MSF | Sodium [periplasm] + Phenylacetic acid [periplasm] <-> Sodium [cytosol] + Phenylacetic acid [cytosol] | several | - | - | -
Phosphatidylethanolamine transport via ABC system (n-C12:0, periplasm) | ATP [cytosol] + H2O [cytosol] + Phosphatidylethanolamine (didodecanoyl, n-C12:0) [cytosol] -> ADP [cytosol] + H+ [cytosol] + Phosphate [cytosol] + Phosphatidylethanolamine (didodecanoyl, n-C12:0) [periplasm] | several | - | WP_007617784.1 or WP_007618845.1 or WP_007621805.1 | -
Phosphatidylethanolamine transport via ABC system (n-C14:0, periplasm) | ATP [cytosol] + H2O [cytosol] + Phosphatidylethanolamine (ditetradecanoyl, n-C14:0) [cytosol] -> ADP [cytosol] + H+ [cytosol] + Phosphate [cytosol] + Phosphatidylethanolamine (ditetradecanoyl, n-C14:0) [periplasm] | several | - | WP_007617784.1 or WP_007618845.1 | -
Phosphatidylethanolamine transport via ABC system (n-C14:1, periplasm) | ATP [cytosol] + H2O [cytosol] + Phosphatidylethanolamine (ditetradec-7-enoyl, n-C14:1) [cytosol] -> ADP [cytosol] + H+ [cytosol] + Phosphate [cytosol] + Phosphatidylethanolamine (ditetradec-7-enoyl, n-C14:1) [periplasm] | several | - | WP_007617784.1 or WP_007618845.1 | -
Phosphatidylethanolamine transport via ABC system (n-C16:0, periplasm) | ATP [cytosol] + H2O [cytosol] + Phosphatidylethanolamine (dihexadecanoyl, n-C16:0) [cytosol] -> ADP [cytosol] + H+ [cytosol] + Phosphate [cytosol] + Phosphatidylethanolamine (dihexadecanoyl, n-C16:0) [periplasm] | several | - | WP_007617784.1 or WP_007618845.1 or WP_007621805.1 | -
Phosphatidylethanolamine transport via ABC system (n-C16:1, periplasm) | ATP [cytosol] + H2O [cytosol] + Phosphatidylethanolamine (dihexadec-9enoyl, n-C16:1) [cytosol] -> ADP [cytosol] + H+ [cytosol] + Phosphate [cytosol] + Phosphatidylethanolamine (dihexadec-9enoyl, n-C16:1) [periplasm] | several | - | WP_007617784.1 or WP_007618845.1 or WP_007621805.1 | -
Phosphatidylethanolamine transport via ABC system (n-C18:0, periplasm) | ATP [cytosol] + H2O [cytosol] + Phosphatidylethanolamine (dioctadecanoyl, n-C18:0) [cytosol] -> ADP [cytosol] + H+ [cytosol] + Phosphate [cytosol] + Phosphatidylethanolamine (dioctadecanoyl, n-C18:0) [periplasm] | several | - | WP_007617784.1 or WP_007618845.1 or WP_007621805.1 | -
Phosphatidylethanolamine transport via ABC system (n-C18:1, periplasm) | ATP [cytosol] + H2O [cytosol] + Phosphatidylethanolamine (dioctadec-11-enoyl, n-C18:1) [cytosol] -> ADP [cytosol] + H+ [cytosol] + Phosphate [cytosol] + Phosphatidylethanolamine (dioctadec-11-enoyl, n-C18:1) [periplasm] | several | - | WP_007617784.1 or WP_007618845.1 or WP_007621805.1 | -
Phosphatidylglycerol transport via ABC system (n-C12:0, periplasm) | ATP [cytosol] + H2O [cytosol] + Phosphatidylglycerol (didodecanoyl, n-C12:0) [cytosol] -> ADP [cytosol] + H+ [cytosol] + Phosphate [cytosol] + Phosphatidylglycerol (didodecanoyl, n-C12:0) [periplasm] | several | - | WP_007617784.1 or WP_007618845.1 | -
Phosphatidylglycerol transport via ABC system (n-C14:0, periplasm) | ATP [cytosol] + H2O [cytosol] + Phosphatidylglycerol (ditetradecanoyl, n-C14:0) [cytosol] -> ADP [cytosol] + H+ [cytosol] + Phosphate [cytosol] + Phosphatidylglycerol (ditetradecanoyl, n-C14:0) [periplasm] | several | - | WP_007617784.1 or WP_007618845.1 | -
Phosphatidylglycerol transport via ABC system (n-C14:1, periplasm) | ATP [cytosol] + H2O [cytosol] + Phosphatidylglycerol (ditetradec-7-enoyl, n-C14:1) [cytosol] -> ADP [cytosol] + H+ [cytosol] + Phosphate [cytosol] + Phosphatidylglycerol (ditetradec-7-enoyl, n-C14:1) [periplasm] | several | - | WP_007617784.1 or WP_007618845.1 | -
Phosphatidylglycerol transport via ABC system (n-C16:0, periplasm) | ATP [cytosol] + H2O [cytosol] + Phosphatidylglycerol (dihexadecanoyl, n-C16:0) [cytosol] -> ADP [cytosol] + H+ [cytosol] + Phosphate [cytosol] + Phosphatidylglycerol (dihexadecanoyl, n-C16:0) [periplasm] | several | - | WP_007617784.1 or WP_007618845.1 | -
Phosphatidylglycerol transport via ABC system (n-C16:1, periplasm) | ATP [cytosol] + H2O [cytosol] + Phosphatidylglycerol (dihexadec-9-enoyl, n-C16:1) [cytosol] -> ADP [cytosol] + H+ [cytosol] + Phosphate [cytosol] + Phosphatidylglycerol (dihexadec-9-enoyl, n-C16:1) [periplasm] | several | - | WP_007617784.1 or WP_007618845.1 | -
Phosphatidylglycerol transport via ABC system (n-C18:0, periplasm) | ATP [cytosol] + H2O [cytosol] + Phosphatidylglycerol (dioctadecanoyl, n-C18:0) [cytosol] -> ADP [cytosol] + H+ [cytosol] + Phosphate [cytosol] + Phosphatidylglycerol (dioctadecanoyl, n-C18:0) [periplasm] | several | - | WP_007617784.1 or WP_007618845.1 | -
Phosphatidylglycerol transport via ABC system (n-C18:1, periplasm) | ATP [cytosol] + H2O [cytosol] + Phosphatidylglycerol (dioctadec-11-enoyl, n-C18:1) [cytosol] -> ADP [cytosol] + H+ [cytosol] + Phosphate [cytosol] + Phosphatidylglycerol (dioctadec-11-enoyl, n-C18:1) [periplasm] | several | - | WP_007617784.1 or WP_007618845.1 | -
Phosphatidylglycerophosphate transport via ABC system (n-C16:0, periplasm) | ATP [cytosol] + H2O [cytosol] + Phosphatidylglycerophosphate (dihexadecanoyl, n-C16:0) [cytosol] -> ADP [cytosol] + H+ [cytosol] + Phosphate [cytosol] + Phosphatidylglycerophosphate (dihexadecanoyl, n-C16:0) [periplasm] | several | - | WP_007617784.1 or WP_007618845.1 or WP_007621805.1 | -
Protoheme transport via ABC system (periplasm) | ATP [cytosol] + H2O [cytosol] + Protoheme [cytosol] -> ADP [cytosol] + H+ [cytosol] + Phosphate [cytosol] + Protoheme [periplasm] | several | 3.6.3.41 | - | -
H+/Propionate symporter (periplasm) | H+ [periplasm] + Propionate (n-C3:0) [periplasm] -> H+ [cytosol] + Propionate (n-C3:0) [cytosol] | several | - | WP_040511164.1 | -
Na+/Propionate symporter (periplasm) | Sodium [periplasm] + Propionate (n-C3:0) [periplasm] -> Sodium [cytosol] + Propionate (n-C3:0) [cytosol] | several | - | WP_040511164.1 | -
L-proline reversible transport via proton symport (periplasm) | H+ [periplasm] + L-Proline [periplasm] <-> H+ [cytosol] + L-Proline [cytosol] | several | - | WP_007618250.1 | -
Putrescine transport in via proton symport | H+ [periplasm] + Putrescine [periplasm] -> H+ [cytosol] + Putrescine [cytosol] | several | - | WP_007623263.1 or WP_007624544.1 | -
Pyruvate transport via sodium symport | Sodium [periplasm] + Pyruvate [periplasm] -> Sodium [cytosol] + Pyruvate [cytosol] | several | - | WP_040511164.1 | -
D-ribose transport via ABC system (periplasm) | ATP [cytosol] + H2O [cytosol] + D-Ribose [periplasm] -> ADP [cytosol] + H+ [cytosol] + Phosphate [cytosol] + D-Ribose [cytosol] | several | 3.6.3.17 | WP_007618543.1 | -
Salmochelin S4 transport via ABC system periplasm | ATP [cytosol] + H2O [cytosol] + Salmochelin-S4 [cytosol] -> ADP [cytosol] + H+ [cytosol] + Phosphate [cytosol] + Salmochelin-S4 [periplasm] | several | - | WP_007625125.1 | -
Shikimate transport in via proton symport (periplasm) | H+ [periplasm] + Shikimate [periplasm] -> H+ [cytosol] + Shikimate [cytosol] | several | - | WP_007617045.1 or WP_007619078.1 | -
Uracil transport in via proton symport (periplasm) | H+ [periplasm] + Uracil [periplasm] -> H+ [cytosol] + Uracil [cytosol] | several | - | WP_007621796.1 | -
Vanillateproton symport transport | H+ [periplasm] + Vanillate [periplasm] <-> H+ [cytosol] + Vanillate [cytosol] | several | - | WP_007619500.1 | -
L-arabinose transport via proton symport (periplasm) | L-Arabinose [periplasm] + H+ [periplasm] <-> L-Arabinose [cytosol] + H+ [cytosol] | several | - | WP_007617433.1 | -
L-arabinose transport via proton antiport (periplasm) | L-Arabinose [cytosol] + H+ [periplasm] -> H+ [cytosol] + L-Arabinose [periplasm] | several | - | WP_007617557.1 or WP_040509633.1 | -
L-cysteine uptake via ABC system (periplasm) | ATP [cytosol] + H2O [cytosol] + L-Cysteine [periplasm] -> ADP [cytosol] + L-Cysteine [cytosol] + H+ [cytosol] + Phosphate [cytosol] | several | 3.6.3.21 | WP_007618084.1 and WP_007619708.1 and WP_007623437.1 | -
L-cysteine export via facilitated transport | L-Cysteine [cytosol] -> L-Cysteine [periplasm] | several | - | WP_007618111.1 | -
D-arabinose transport via proton symport (periplasm) | H+ [periplasm] + D Arabinose [periplasm] -> H+ [cytosol] + D Arabinose [cytosol] | several | - | WP_007617433.1 | -
D-arabinose transport via proton antiport (periplasm) | H+ [periplasm] + D Arabinose [cytosol] -> H+ [cytosol] + D Arabinose [periplasm] | several | - | WP_040509633.1 or WP_040509682.1 | -
Glutathione export via ABC system (cytoplasm to periplasm) | ATP [cytosol] + Reduced glutathione [cytosol] + H2O [cytosol] -> ADP [cytosol] + H+ [cytosol] + Phosphate [cytosol] + Reduced glutathione [periplasm] | several | - | WP_007617784.1 | -
Reduced glutathione via ABC system (periplasm) | ATP [cytosol] + H2O [cytosol] + Reduced glutathione [periplasm] -> ADP [cytosol] + Reduced glutathione [cytosol] + H+ [cytosol] + Phosphate [cytosol] | several | - | (WP_007618013.1 and WP_007619504.1 and WP_007624536.1 and WP_007624833.1) or (WP_007619504.1 and WP_007624536.1 and WP_007624833.1 and WP_040511420.1) or (WP_007624493.1 and WP_007624535.1 and WP_007624536.1 and WP_040511420.1) | -
L-lysine transport via ABC system (periplasm) | ATP [cytosol] + H2O [cytosol] + L-Lysine [periplasm] -> ADP [cytosol] + H+ [cytosol] + L-Lysine [cytosol] + Phosphate [cytosol] | several | 3.6.3.21 | WP_007623437.1 and WP_040511068.1 | -
L-lysine transport out via proton antiport (cytoplasm to periplasm) | L-Lysine [cytosol] + H+ [periplasm] -> H+ [cytosol] + L-Lysine [periplasm] | several | - | WP_051989573.1 | -
L-lysine transport in via proton symport (periplasm) | H+ [periplasm] + L-Lysine [periplasm] -> H+ [cytosol] + L-Lysine [cytosol] | several | - | WP_007618766.1 | -
Melibiose transport in via symport (periplasm) | H+ [periplasm] + Melibiose [periplasm] -> H+ [cytosol] + Melibiose [cytosol] | several | - | WP_083862624.1 | -
Melibiose transport in via antiport (periplasm) | Melibiose [cytosol] + H+ [periplasm] -> H+ [cytosol] + Melibiose [periplasm] | several | - | WP_007617557.1 or WP_040509633.1 | -
L-threonine efflux transport via proton antiport (periplasm) | L-Threonine [cytosol] + H+ [periplasm] -> H+ [cytosol] + L-Threonine [periplasm] | several | - | WP_007618692.1 | -
L-threonine reversible transport via proton symport (periplasm) | H+ [periplasm] + L-Threonine [periplasm] <-> H+ [cytosol] + L-Threonine [cytosol] | several | - | - | -

Genes: WP_007617133.1, WP_007619092.1, WP_083862820.1, WP_007622604.1, WP_040511164.1, WP_040510659.1, WP_007619250.1, WP_007617433.1, WP_007617557.1, WP_040509633.1, WP_007623437.1, WP_040511068.1, WP_007624378.1, WP_007624387.1, WP_085947069.1, WP_007624386.1, WP_007624771.1, WP_083862696.1, WP_007624642.1, WP_007617513.1, WP_007618250.1, WP_007618084.1, WP_007619708.1, WP_007618111.1, WP_040509682.1, WP_007617206.1, WP_007621070.1, WP_007624041.1, WP_051989719.1, WP_007625125.1, WP_007620310.1, WP_007624633.1, WP_007616689.1, WP_007625268.1, WP_007617784.1, WP_007618013.1, WP_007619504.1, WP_007624536.1, WP_007624833.1, WP_040511420.1, WP_007624493.1, WP_007624535.1, WP_007619159.1, WP_051989788.1, WP_007618766.1, WP_051989573.1, WP_083862624.1, WP_007617800.1, WP_007617801.1, WP_007617802.1, WP_007618845.1, WP_007621805.1, WP_007623263.1, WP_007624544.1, WP_007618543.1, WP_007617045.1, WP_007619078.1, WP_007618692.1, WP_007621796.1, WP_007619500.1